L-arginine degradation via ADI pathway in Planotetraspora phitsanulokensis

Class: Amino-acid degradation. Proteins placed by automatic annotation (unreviewed entries).

Sub-pathway: carbamoyl phosphate from L-arginine
Step 1 of 2: arginine deiminase (EC 3.5.3.6). Genes: arcA (Pph01_03210, A0A8J3TYC2)
  L-arginine + H2O = L-citrulline + NH4(+) [RHEA:19597]
